One subsystem of Gut microbiome atlas model msp_0565, a genome-scale metabolic model of unclassified Ruminococcaceae (metagenomic species pangenome msp_0565): 8 reactions.
The model file names no subsystems; reactions are grouped by the subsystem or pathway that their identifiers have in BiGG, VMH, KEGG or MetaCyc, so a group may be only a fragment of its pathway.

- ATP + Pantetheine => ADP + Phosphopantetheine in the cytosol. ATP:pantothenate 4'-phosphotransferase (EC 2.7.1.33, 2.7.1.34), no gene assigned.
- ATP + Phosphopantetheine <=> PPi + Dephospho-CoA in the cytosol. ATP:pantetheine-4'-phosphate adenylyltransferase (EC 2.7.7.3), no gene assigned.
- ATP + Dephospho-CoA => ADP + CoA in the cytosol. ATP:dephospho-CoA 3'-phosphotransferase (EC 2.7.1.24), no gene assigned.
- H2O + Dephospho-CoA => AMP + Phosphopantetheine in the cytosol. Dephospho-CoA nucleotidohydrolase (EC 3.6.1.9), no gene assigned.
- ATP + N-Pantothenoylcysteine <=> ADP + (R)-4'-Phosphopantothenoyl-L-cysteine in the cytosol. ATP:pantothenate 4'-phosphotransferase (EC 2.7.1.33), no gene assigned.
- H+ + (R)-4'-Phosphopantothenoyl-L-cysteine => CO2 + Phosphopantetheine in the cytosol. N-[(R)-4'-Phosphopantothenoyl]-L-cysteine carboxy-lyase (EC 4.1.1.36), no gene assigned.
- CoA + apo-ACP => Adenosine 3-5-bisphosphate + ACP in the cytosol. CoA:apo-[acyl-carrier-protein] pantetheinephosphotransferase (EC 2.7.8.7), no gene assigned.
- ATP + PAN => ADP + 4-phosphopantothenate in the cytosol. ATP:pantothenate 4'-phosphotransferase (EC 2.7.1.33), no gene assigned.

Subsystem: Pantothenate and CoA biosynthesis